Fructoselysine and Psicoselysine Degradation (SMP0477566)

Organism: Bacteroides sp. 2_2_4
Category: Metabolite Pathway / Metabolic
Propagated by homology from SMP0002063

Description:
Fructosamines are compounds that result from glycation reactions between a sugar and a primary amine, followed by isomerization via the Amadori rearrangement. In fructoselysine degradation, fructoselysine firstly converts to 1-[(5-Amino-5-carboxypentyl)amino]-1-deoxyfructose by protein frlC, and then 1-[(5-Amino-5-carboxypentyl)amino]-1-deoxyfructose is transformed to fructoselysine-6-phosphate by fructoselysine kinase which is powered by ATP. Fructoselysine-6-phosphate finally degrades to β-D-Glucose 6-phosphate and L-lysine by fructoselysine 6-phosphate deglycase.

Compounds and other labels in the diagram:
1-[(5-Amino-5-carboxypentyl)amino]-1-deoxyfructose; Fructoselysine; Fructoselysine-6-phosphate; L-Lysine; β-D-Glucose 6-phosphate